L-arabinan degradation in Panaeolus cyanescens

Class: Glycan metabolism. Proteins placed by automatic annotation (unreviewed entries).

Other members. Genes: CVT24_007554 (A0A409W4M8), CVT24_010247 (A0A409WMG4), CVT24_005058 (A0A409YAX7), CVT24_005059 (A0A409YAY1), CVT24_012014 (A0A409YNN1), CVT24_010944 (A0A409YVW2), CVT24_002992 (A0A409YXW7), CVT24_001293 (A0A409YZ16)
